# Spats2l
Organism: Mus musculus (translated from human by orthology)
Evidence: text mining, prediction, high-throughput screens or automatic expansion of pathway diagrams; not curated as such by hand
Identifier: Q91WJ7
Protein name: SPATS2-like protein

Text-mined or predicted regulation:
Ar (Androgen receptor) regulates transcription of Spats2l [HTRIdb, ReMap, DoRothEA confidence D; PMID 20610535]
Transcription factors without a cited paper, each regulates transcription of Spats2l: Ahr, Arid2, Arnt, Atf2, Atf3, Bhlhe40, Cdx2, Cebpb, Cebpg, Creb1, Elf3, Esrra, Etv1, Fosl1, Fosl2, Foxk2, Foxm1, Foxo1, Gata4, Gata6, Grhl2, Gtf2b, Hhex, Hmbox1, Hnf1b, Irf1, Irf4, Jun, Junb, Jund, Klf4, Klf6, Mafb, Maff, Mafg, Mafk, Mbd1, Meis2, Mybl2, Myc, Myod1, Nanog, Ncoa1, Ncoa3, Nfic, Nr1h2, Nr2f2, Nr2f6, Nr5a2, Onecut1, Otx2, Pax8, Pbx2, Pknox1, Pou4f2, Prox1, Rela, Runx2, Rxra, Smad3, Sox10, Sox11, Sox13, Sox2, Sp1, Spib, Tcf7l2, Tead4, Tfap4, Tgif2, Tp63, Tp73, Twist1, Vdr, Yy1, Zc3h8, Zeb2, Zfp217, Znf318 [ReMap, DoRothEA confidence D]; Cebpa, Fos, Foxa1, Gata2, Gata3, Spi1, Tfap2c, Tp53 [PAZAR, ReMap, DoRothEA confidence B]; Ctcf, E2f1, E2f4, Egr1, Mitf, Stat1 [PAZAR, DoRothEA confidence D]; Foxa2, Tcf4 [ENCODE-proximal, ReMap, DoRothEA confidence D]; Hnf4a [HOCOMOCO, JASPAR, PAZAR, ReMap, DoRothEA confidence B]; Hnf4g, Pou5f1 [HOCOMOCO, JASPAR, ReMap, DoRothEA confidence C]; Nr3c1, Tcf12 [ARACNe-GTEx, ReMap, DoRothEA confidence C]